# Vesicle trafficking > post-Golgi trafficking > target membrane fusion > membrane fusion complexes > Qc-type SNARE components

Organism: Actinidia chinensis
Source: MapMan bin assignment (PLAZA 5.0)

Vesicle trafficking > post-Golgi trafficking > target membrane fusion > membrane fusion complexes > Qc-type SNARE components > SYP5-group component (2):
- Actinidia00115
- Actinidia10754

Vesicle trafficking > post-Golgi trafficking > target membrane fusion > membrane fusion complexes > Qc-type SNARE components > SYP6-group component (1):
Actinidia28974

Vesicle trafficking > post-Golgi trafficking > target membrane fusion > membrane fusion complexes > Qc-type SNARE components > SYP7-group component (6):
Actinidia24089, Actinidia40036, Actinidia07124, Actinidia13460, Actinidia19691, Actinidia13092

Vesicle trafficking > post-Golgi trafficking > target membrane fusion > membrane fusion complexes > Qc-type SNARE components > Bs14-group component (3):
Actinidia31881, Actinidia02485, Actinidia40069

Vesicle trafficking > post-Golgi trafficking > target membrane fusion > membrane fusion complexes > Qc-type SNARE components > SFT12-group component (2):
Actinidia33112 Actinidia29606

Identifier: 22.3.5.1.4
Parent bin: Vesicle trafficking > post-Golgi trafficking > target membrane fusion > membrane fusion complexes
Child terms with annotated genes: Vesicle trafficking > post-Golgi trafficking > target membrane fusion > membrane fusion complexes > Qc-type SNARE components > SYP5-group component (2); Vesicle trafficking > post-Golgi trafficking > target membrane fusion > membrane fusion complexes > Qc-type SNARE components > SYP6-group component (1); Vesicle trafficking > post-Golgi trafficking > target membrane fusion > membrane fusion complexes > Qc-type SNARE components > SYP7-group component (6); Vesicle trafficking > post-Golgi trafficking > target membrane fusion > membrane fusion complexes > Qc-type SNARE components > Bs14-group component (3); Vesicle trafficking > post-Golgi trafficking > target membrane fusion > membrane fusion complexes > Qc-type SNARE components > SFT12-group component (2)
